Organism: Picathartes gymnocephalus. Proteins placed by automatic annotation (unreviewed entries).

Sub-pathway: FAD from FMN
Step 1 of 1: FAD synthase (EC 2.7.7.2). Genes: Flad1 (PICGYM_R10235, A0A851BKH9)
  FMN + ATP + H(+) = FAD + diphosphate [RHEA:17237]

Pathway: FAD biosynthesis (cofactor biosynthesis) in Picathartes gymnocephalus.
